Organism: Pseudoalteromonas peptidolytica F12-50-A1. Proteins placed by automatic annotation (unreviewed entries).

Member: inosine kinase (EC 2.7.1.73). Genes: gsk (PPEP_a0094, A0A8I0T4J4)
  guanosine + ATP = GMP + ADP + H(+) [RHEA:27710]
  inosine + ATP = IMP + ADP + H(+) [RHEA:21140]

Pathway: GMP biosynthesis via salvage pathway (purine metabolism) in Pseudoalteromonas peptidolytica F12-50-A1.
